Exchange and demand reactions in Nocardia asiatica NBRC 100129
Subsystem of 1206721.4 (emmamglass/ProbioticsAndWomensHealth), a genome-scale metabolic model of Nocardia asiatica NBRC 100129. It holds 48 reactions.

Boundary reactions, extracellular, both ways: Choline; L-Tryptophan; Adenosine; Sulfate; Citrate; Na+; Phosphate; Riboflavin; Fe2+; Nitrate; Cl-; Folate; Thiamin; Ca2+; Cytosine; L-Methionine; L-Phenylalanine; Isocitrate; Nitrite; Pyridoxol; Mn2+; Mg; BIOT; L-Leucine; Nicotinamide; Co2+; K+; L-Histidine; H+; H2O; L-Alanine; L-Arginine; L-Asparagine; L-Aspartate; L-Cysteine; L-Glutamine; L-Glutamate; Glycine; L-Isoleucine; L-Lysine; L-Proline; L-Serine; L-Threonine; L-Tyrosine; L-Valine; D-Glucose; Ubiquinone-8.

Boundary reactions, cytosol, leaves the system: Biomass.